# Multi-process regulation > Programmed Cell Death (PCD) system > CPR5-CKI signalling pathway > regulatory nucleoporin (CPR5)

Organism: Helianthus annuus
Source: MapMan bin assignment (PLAZA 5.0)

Genes assigned to this bin (2):
- HanXRQChr14g0446211
- HanXRQChr15g0471901

Identifier: 27.2.9.1
Parent bin: Multi-process regulation > Programmed Cell Death (PCD) system > CPR5-CKI signalling pathway
